Propanoate degradation in Guillardia theta CCMP2712

Class: Organic acid metabolism. Proteins placed by automatic annotation (unreviewed entries).

Member: aconitate hydratase (EC 4.2.1.3); 2-methylisocitrate dehydratase (EC 4.2.1.99). Genes: GUITHDRAFT_95798 (L1J180)
  citrate = D-threo-isocitrate [RHEA:10336]
  (2S,3R)-3-hydroxybutane-1,2,3-tricarboxylate = 2-methyl-cis-aconitate + H2O [RHEA:17941]
